A KEGG organism pathway
Organism: Agromyces aureus (Prokaryotes > Bacteria > Actinomycetota > Agromyces)
The steps and any description are KEGG's general ones. This genome's genes are matched to them by orthology.

## Reactions
Acarbose => Acarbose 7IV-phosphate. ATP + Acarbose <=> ADP + Acarbose 7IV-phosphate (R11184, EC 2.7.1.187). Catalysed by acarbose 7IV-phosphotransferase: ATC03_17930.
D-Glucose 1-phosphate => dTDP-glucose. dTTP + D-Glucose 1-phosphate <=> Diphosphate + dTDP-glucose (R02328, EC 2.7.7.24). Catalysed by glucose-1-phosphate thymidylyltransferase: ATC03_14160.
dTDP-glucose => dTDP-4-oxo-6-deoxy-D-glucose. dTDP-glucose <=> dTDP-4-oxo-6-deoxy-D-glucose + H2O (R06513, EC 4.2.1.46). Catalysed by dTDP-glucose 4,6-dehydratase: ATC03_14170.

This pathway is Acarbose and validamycin biosynthesis - Agromyces aureus.
KEGG pathway agy00525
Class: Metabolism > Biosynthesis of other secondary metabolites
